Phenylacetate degradation in Plasticicumulans acidivorans

Class: Aromatic compound metabolism. Proteins placed by automatic annotation (unreviewed entries).

Member: phenylacetate--CoA ligase (EC 6.2.1.30). Genes: C7443_106250 (A0A317MUV7)
  2-phenylacetate + ATP + CoA = phenylacetyl-CoA + AMP + diphosphate [RHEA:20956]
